Acylcarnitine (2E)-2-propylpent-2-enoylcarnitine (SMP0123566, PW125022)

Organism: Homo sapiens
Category: Metabolic

Description
(2E)-2-propylpent-2-enoylcarnitine is an acylcarnitine. The general role of acylcarnitines is to transport acyl-groups, organic acids and fatty acids, from the cytoplasm into the mitochondria so that they can be broken down to produce energy. As part of this process, (2E)-2-propylpent-2-enoic acid is first transported into the cell via the long-chain fatty acid transport protein 1 (FATP1). Once inside the cell it undergoes a reaction to form an acyl-CoA derivative called (2E)-2-propylpent-2-enoyl-CoA. This reaction is facilitated by the long-chain fatty-acid CoA ligase 1 protein, which adds a CoA moiety to appropriate acyl groups. Many acyl-CoA groups will then further react with other zwitterionic compounds such as carnitine (to form acylcarnitines) and amino acids (to form acyl amides). The carnitine needed to form acylcarnitines inside the cell is transported into the cell by the organic cation/carnitine transporter 2. In forming an acylcarnitine derivative, (2E)-2-propylpent-2-enoyl-CoA reacts with L-carnitine to form (2E)-2-propylpent-2-enoylcarnitine. This reaction is catalyzed by carnitine O-palmitoyltransferase. This enzyme resides in the mitochondrial outer membrane. While this reaction takes place, the (2E)-2-propylpent-2-enoylcarnitine is moved into the mitochondrial intermembrane space. Following the reaction, the newly synthesized acylcarnitine is transported into the mitochondrial matrix by a mitochondrial carnitine/acylcarnitine carrier protein found in the mitochondrial inner membrane. Once in the matrix, (2E)-2-propylpent-2-enoylcarnitine can react with the carnitine O-palmitoyltransferase 2 enzyme found in the mitochondrial inner membrane to once again form (2E)-2-propylpent-2-enoyl-CoA and L-carnitine. (2E)-2-propylpent-2-enoyl-CoA then enters into the mitochondrial beta-oxidation pathway to form aceytl-CoA. Acetyl-CoA can go on to enter the TCA cycle, or it can react with L-carnitine to form L-acetylcarnitine in a reaction catalyzed by Carnitine O-acetyltransferase. This reaction can occur in both directions, and L-acetylcarnitine and CoA can react to form acetyl-CoA and L-carnitine in certain circumstances. Finally, acetyl-CoA in the cytosol can be catalyzed by acetyl-CoA carboxylase 1 to form malonyl-CoA, which inhibits the action of carnitine O-palmitoyltransferase 1, thereby preventing (2E)-2-propylpent-2-enoylcarnitine from forming and thereby preventing it from being transported into the mitochondria.

Reactions among these elements
1. Malonyl-CoA => Acetyl-CoA + Carbon dioxide; catalyst: Malonyl-CoA decarboxylase, mitochondrial (MLYCD)
2. Acetyl-CoA + L-Carnitine <=> L-Acetylcarnitine + Coenzyme A; catalyst: Carnitine O-acetyltransferase (CRAT)
3. L-Acetylcarnitine + L-Carnitine => Acetyl-CoA + Coenzyme A; catalyst: Carnitine O-acetyltransferase (CRAT)
4. Acetyl-CoA => Malonyl-CoA; catalyst: Acetyl-CoA carboxylase 1 (ACACA)

Proteins
Carnitine O-palmitoyltransferase 1, liver isoform (CPT1A, P50416); Long-chain fatty acid transport protein 1 (SLC27A1, Q6PCB7); Mitochondrial carnitine/acylcarnitine carrier protein (SLC25A20, O43772); Long-chain-fatty-acid--CoA ligase 1 (ACSL1, P33121); Acetyl-CoA carboxylase 1 (ACACA, Q13085); Malonyl-CoA decarboxylase, mitochondrial (MLYCD, O95822); Carnitine O-palmitoyltransferase 2, mitochondrial (CPT2, P23786); Carnitine O-acetyltransferase (CRAT, P43155); Transporter

Genes in the diagram
SLC22A5

Compounds and other labels in the diagram
Acetyl-CoA; Adenosine monophosphate; Adenosine triphosphate; Biotin; Carbon dioxide; Coenzyme A; Fatty Acids; L-Acetylcarnitine; L-Carnitine; Magnesium; Malonyl-CoA; Manganese; Pyrophosphate

References
PMID 1607358, PMID 8584017, PMID 14702039, PMID 12189492, PMID 7892212